One subsystem of EMBL GEMs Tersicoccus phoenicis DSM 30849, a genome-scale metabolic model of Tersicoccus phoenicis DSM 30849: 3 reactions and 3 genes.
The model file names no subsystems; reactions are grouped by the subsystem or pathway that their identifiers have in BiGG, VMH, KEGG or MetaCyc, so a group may be only a fragment of its pathway.

reaction | equation | compartment | EC | gene rule | PMID
Murein D,D-carboxypeptidase (murein5p4p) (periplasm) | H2O + Two linked disacharide pentapeptide and tetrapeptide murein units (uncrosslinked, middle of chain) -> D-Alanine + Two linked disacharide tetrapeptide murein units (uncrosslinked, middle of chain) | periplasm | 3.4.16.4 | - | -
Murein polymerizing transglycosylase | 2 Undecaprenyl-diphospho-N-acetylmuramoyl-(N-acetylglucosamine)-L-ala-D-glu-meso-2,6-diaminopimeloyl-D-ala-D-ala [cytosol] -> 2 H+ [cytosol] + 2 Undecaprenyl diphosphate [cytosol] + Two linked disacharide pentapeptide murein units (uncrosslinked, middle of chain) [periplasm] | several | - | WP_076701593.1 or WP_076702755.1 | -
Murein crosslinking transpeptidase 1A:(A2pm->D-ala) (periplasm) | Two linked disacharide pentapeptide murein units (uncrosslinked, middle of chain) -> D-Alanine + Two disacharide linked murein units, pentapeptide crosslinked tetrapeptide (A2pm->D-ala) (middle of chain) | periplasm | - | WP_076701593.1 or WP_076705378.1 | -

Genes: WP_076701593.1, WP_076705378.1, WP_076702755.1

Subsystem: Murein Biosynthesis